# Butanoate metabolism - Paenibacillus glucanolyticus
KEGG pathway pglu00650
Organism: Paenibacillus glucanolyticus (Prokaryotes > Bacteria > Bacilli > Paenibacillus)
Genes are placed on KEGG's reference pathway by orthology. The organism may not use every step.
Only part of this genome's gene assignments is listed here.
Class: Metabolism > Carbohydrate metabolism

## Reactions
* Succinate semialdehyde => Succinate. Succinate semialdehyde + NAD+ + H2O <=> Succinate + NADH + H+ (R00713, EC 1.2.1.16). Catalysed by succinate-semialdehyde dehydrogenase / glutarate-semialdehyde dehydrogenase: gabD (A3958_26300).
* Succinate semialdehyde => Succinate. Succinate semialdehyde + NADP+ + H2O <=> Succinate + NADPH + H+ (R00714, EC 1.2.1.16, 1.2.1.79). Catalysed by succinate-semialdehyde dehydrogenase / glutarate-semialdehyde dehydrogenase: gabD.
* Succinate <=> Fumarate. Quinone + Succinate <=> Hydroquinone + Fumarate (R02164, EC 1.3.5.1). Catalysed by succinate dehydrogenase flavoprotein subunit: sdhA (A3958_04830); succinate dehydrogenase iron-sulfur subunit: sdhB (A3958_04825).
* Pyruvate => (S)-2-Acetolactate. (S)-2-Acetolactate + CO2 <=> 2 Pyruvate (R00226, EC 2.2.1.6). Catalysed by acetolactate synthase I/II/III large subunit: A3958_03370; acetolactate synthase I/III small subunit: A3958_03365.
* (R)-Acetoin <=> (R,R)-Butane-2,3-diol. (R,R)-Butane-2,3-diol + NAD+ <=> (R)-Acetoin + NADH + H+ (R02946, EC 1.1.1.4). Catalysed by (R,R)-butanediol dehydrogenase / meso-butanediol dehydrogenase / diacetyl reductase: A3958_02750.
* Diacetyl => (R)-Acetoin. (R)-Acetoin + NAD+ <=> Diacetyl + NADH + H+ (R02855, EC 1.1.1.303). Catalysed by (R,R)-butanediol dehydrogenase / meso-butanediol dehydrogenase / diacetyl reductase: A3958_02750.
* Butanal => Butanoyl-CoA. Butanal + CoA + NAD+ <=> Butanoyl-CoA + NADH + H+ (R01172, EC 1.2.1.10). Catalysed by acetaldehyde dehydrogenase / alcohol dehydrogenase: A3958_18925.
* meso-2,3-Butanediol <=> (S)-Acetoin. meso-2,3-Butanediol + NAD+ <=> (S)-Acetoin + NADH + H+ (R10504, EC 1.1.1.-). Catalysed by (R,R)-butanediol dehydrogenase / meso-butanediol dehydrogenase / diacetyl reductase: A3958_02750.
